# Lipid metabolism > fatty acid biosynthesis > mitochondrial fatty acid synthase (mtFAS) system > malonyl-CoA synthetase (mtMCS)

Organism: Solanum tuberosum
Source: MapMan bin assignment (PLAZA 5.0)

Genes assigned to this bin (1):
- LOC102592845 (malonate--CoA ligase)

Identifier: 5.1.5.3
Parent bin: Lipid metabolism > fatty acid biosynthesis > mitochondrial fatty acid synthase (mtFAS) system
